A KEGG organism pathway
Organism: Marvinbryantia formatexigens (Prokaryotes > Bacteria > Clostridia > Marvinbryantia)
The steps and any description are KEGG's general ones. This genome's genes are matched to them by orthology.
Only part of this genome's gene assignments is listed here.

Reaction sequence 1 (genes listed for only part of it)
(1) GTP => Formamidopyrimidine nucleoside triphosphate. GTP + H2O <=> Formamidopyrimidine nucleoside triphosphate (R00428, EC 3.5.4.16). Catalysed by GTP cyclohydrolase IA: folE (NQ534_21195).
(2) Formamidopyrimidine nucleoside triphosphate => 2,5-Diaminopyrimidine nucleoside triphosphate. Formamidopyrimidine nucleoside triphosphate + H2O <=> 2,5-Diaminopyrimidine nucleoside triphosphate + Formate (R05046, EC 3.5.4.16). Catalysed by GTP cyclohydrolase IA: folE.
(3) 2,5-Diaminopyrimidine nucleoside triphosphate <=> 2,5-Diamino-6-(5'-triphosphoryl-3',4'-trihydroxy-2'-oxopentyl)-amino-4-oxopyrimidine (R05048, EC 3.5.4.16). Catalysed by GTP cyclohydrolase IA: folE.
(4) 2,5-Diamino-6-(5'-triphosphoryl-3',4'-trihydroxy-2'-oxopentyl)-amino-4-oxopyrimidine => 7,8-Dihydroneopterin 3'-triphosphate. 7,8-Dihydroneopterin 3'-triphosphate + H2O <=> 2,5-Diamino-6-(5'-triphosphoryl-3',4'-trihydroxy-2'-oxopentyl)-amino-4-oxopyrimidine (R04639, EC 3.5.4.16). Catalysed by GTP cyclohydrolase IA: folE.
(5) 7,8-Dihydroneopterin 3'-triphosphate => Dihydroneopterin phosphate. Reaction R04638.
(6) Dihydroneopterin phosphate => 7,8-Dihydroneopterin. Reaction R04621.
(7) 7,8-Dihydroneopterin => 6-(Hydroxymethyl)-7,8-dihydropterin. 7,8-Dihydroneopterin <=> Glycolaldehyde + 6-(Hydroxymethyl)-7,8-dihydropterin (R03504, EC 4.1.2.25). Catalysed by dihydroneopterin aldolase / 2-amino-4-hydroxy-6-hydroxymethyldihydropteridine diphosphokinase: folK (NQ534_21180).
(8) 6-(Hydroxymethyl)-7,8-dihydropterin => 6-Hydroxymethyl-7,8-dihydropterin diphosphate. ATP + 6-(Hydroxymethyl)-7,8-dihydropterin <=> AMP + 6-Hydroxymethyl-7,8-dihydropterin diphosphate (R03503, EC 2.7.6.3). Catalysed by dihydroneopterin aldolase / 2-amino-4-hydroxy-6-hydroxymethyldihydropteridine diphosphokinase: folK.
(9) From the product of step 7: 6-(Hydroxymethyl)-7,8-dihydropterin => Dihydropteroate. 6-(Hydroxymethyl)-7,8-dihydropterin + 4-Aminobenzoate <=> Dihydropteroate + H2O (R03066, EC 2.5.1.15). Catalysed by dihydropteroate synthase: folP (NQ534_21185).
(10) From the product of step 8: 6-Hydroxymethyl-7,8-dihydropterin diphosphate => Dihydropteroate. 6-Hydroxymethyl-7,8-dihydropterin diphosphate + 4-Aminobenzoate <=> Diphosphate + Dihydropteroate (R03067, EC 2.5.1.15). Catalysed by dihydropteroate synthase: folP.
(11) Dihydropteroate => Dihydrofolate. ATP + Dihydropteroate + L-Glutamate <=> ADP + Orthophosphate + Dihydrofolate (R02237, EC 6.3.2.12, 6.3.2.17). Catalysed by dihydrofolate synthase / folylpolyglutamate synthase: NQ534_21200.
(12) Dihydrofolate <=> Tetrahydrofolate. Tetrahydrofolate + NAD+ <=> Dihydrofolate + NADH + H+ (R00936, EC 1.5.1.3). Catalysed by dihydrofolate reductase: NQ534_20375. Alternatively: Tetrahydrofolate + NADP+ <=> Dihydrofolate + NADPH + H+ (R00939, EC 1.5.1.3). Catalysed by dihydrofolate reductase: NQ534_20375.

Further reactions
Dihydrofolate <=> Folate. Dihydrofolate + NAD+ <=> Folate + NADH + H+ (R02235, EC 1.5.1.3). Catalysed by dihydrofolate reductase: NQ534_20375.
Folate => Tetrahydrofolate. Tetrahydrofolate + 2 NAD+ <=> Folate + 2 NADH + 2 H+ (R00937, EC 1.5.1.3). Catalysed by dihydrofolate reductase: NQ534_20375.
Tetrahydrofolate <=> THF-L-glutamate. ATP + Tetrahydrofolate + L-Glutamate <=> ADP + Orthophosphate + THF-L-glutamate (R00942, EC 6.3.2.17). Catalysed by dihydrofolate synthase / folylpolyglutamate synthase: NQ534_21200.
Folate => Tetrahydrofolate. Tetrahydrofolate + 2 NADP+ <=> Folate + 2 NADPH + 2 H+ (R00940, EC 1.5.1.3). Catalysed by dihydrofolate reductase: NQ534_20375.
Dihydrofolate <=> Folate. Dihydrofolate + NADP+ <=> Folate + NADPH + H+ (R02236, EC 1.5.1.3). Catalysed by dihydrofolate reductase: NQ534_20375.
7,8-Dihydrobiopterin => Tetrahydrobiopterin. Tetrahydrobiopterin + NADP+ <=> 7,8-Dihydrobiopterin + NADPH + H+ (R11765, EC 1.5.1.3). Catalysed by dihydrofolate reductase: NQ534_20375.
THF-polyglutamate <=> THF-polyglutamate. ATP + THF-polyglutamate(n) + L-Glutamate <=> ADP + Orthophosphate + THF-polyglutamate(n+1) (R04241, EC 6.3.2.17). Catalysed by dihydrofolate synthase / folylpolyglutamate synthase: NQ534_21200.

This pathway is Folate biosynthesis - Marvinbryantia formatexigens.
KEGG pathway mfor00790
Class: Metabolism > Metabolism of cofactors and vitamins
